Carbohydrate-active enzymes of one genome, by CAZy family (locus or protein name [GenBank protein]).
Glycoside Hydrolases (GH) in 23 proteins; GlycosylTransferases (GT) in 26 proteins; Carbohydrate Esterases (CE) in 1 proteins; Carbohydrate-Binding Modules (CBM) in 4 proteins

GH1 (3): ACRRP9_06615 [XWV02422.1]; ACRRP9_07335 [XWV02552.1]; ACRRP9_02900 [XWV03606.1]
GH2 (1): ACRRP9_03490 [XWV03709.1]
GH3 (1): ACRRP9_02095 [XWV03502.1]
GH4 (1): ACRRP9_08940 [XWV02825.1]
GH8 (1): ACRRP9_00595 [XWV03234.1]
GH13 (2): ACRRP9_05625 (TreC) [XWV02258.1]; ACRRP9_10245 [XWV03032.1]
GH25 (3): ACRRP9_10535 [XWV03079.1]; ACRRP9_04005 [XWV03795.1]; ACRRP9_07920 [XWV02660.1]
GH31 (2): ACRRP9_00760 [XWV03264.1]; ACRRP9_09580 [XWV02932.1]
GH32 (1): ACRRP9_02005 [XWV03488.1]
GH65 (1): ACRRP9_10235 [XWV03030.1]
GH73 (2): ACRRP9_08350 [XWV02729.1]; ACRRP9_00920 [XWV03293.1]
GH170 (2): ACRRP9_10390 [XWV03055.1]; ACRRP9_10700 [XWV03111.1]
GT1 (2): ACRRP9_09255 (fragment) [XWV02880.1]; ACRRP9_09260 (PssD) (fragment) [XWV02881.1]
GT2 (5): ACRRP9_09240 [XWV02877.1]; ACRRP9_00590 [XWV03233.1]; ACRRP9_09200 (fragment) [XWV02869.1]; ACRRP9_00680 [XWV03248.1]; ACRRP9_07020 [XWV02496.1]
GT4 (4): ACRRP9_02525 [XWV03554.1]; ACRRP9_09245 [XWV02878.1]; ACRRP9_02530 [XWV03555.1]; ACRRP9_08395 [XWV02736.1]
GT5 (1): ACRRP9_07540 (GlgA) [XWV02591.1]
GT8 (3): ACRRP9_00435 [XWV03207.1]; ACRRP9_00440 [XWV03208.1]; ACRRP9_00430 [XWV03206.1]
GT26 (1): ACRRP9_08400 [XWV02737.1]
GT28 (1): ACRRP9_06915 (MurG) [XWV02477.1]
GT32 (2): ACRRP9_09235 [XWV02876.1]; ACRRP9_08365 [XWV02731.1]
GT35 (1): ACRRP9_07535 [XWV02590.1]
GT51 (2): ACRRP9_04800 [XWV03946.1]; ACRRP9_02945 [XWV03614.1]
GT111 (1): ACRRP9_09205 [XWV02870.1]
GT119 (2): ACRRP9_07105 [XWV02513.1]; ACRRP9_06785 [XWV02452.1]
GT125 (1): ACRRP9_09225 [XWV02874.1]
CE9 (1): ACRRP9_08520 (NagA) [XWV02753.1]
CBM34+GH13 (2): ACRRP9_10240 [XWV03031.1]; ACRRP9_07530 [XWV02589.1]
CBM48+GH13 (1): ACRRP9_07555 (GlgB) [XWV02594.1]
CBM50 (1): ACRRP9_06095 [XWV02334.1]

Name of this entry: Lactobacillus helveticus KM7.